Organism: Lonicera japonica
Source: MapMan bin assignment (PLAZA 5.0)

Genes assigned to this bin (2):
- Lj3C851G4
- Lju1225A1T39

MapMan bin: DNA damage response > base excision repair (BER) > uracil repair DNA glycosylase (UNG)
Identifier: 14.5.9
Parent bin: DNA damage response > base excision repair (BER)
